A KEGG organism pathway
Organism: Neodiprion pinetum (white pine sawfly) (Eukaryotes > Animals > Insects > Hymenoptera)
Genes are placed on KEGG's reference pathway by orthology. The organism may not use every step.

## Reaction sequence 1
1. (Glc)3 (GlcNAc)2 (Man)9 (Asn)1 => (Glc)2 (GlcNAc)2 (Man)9 (Asn)1. H2O + G00009 <=> beta-D-Glucose + G00171 (R05979, EC 3.2.1.106). Catalysed by mannosyl-oligosaccharide glucosidase: GCS1 (124214291).
2. (Glc)2 (GlcNAc)2 (Man)9 (Asn)1 => (Glc)1 (GlcNAc)2 (Man)9 (Asn)1. H2O + G00171 <=> D-Glucose + G00010 (R05980, EC 3.2.1.207). Catalysed by mannosyl-oligosaccharide alpha-1,3-glucosidase: GCS2alpha (124219508).
3. (Glc)1 (GlcNAc)2 (Man)9 (Asn)1 => (GlcNAc)2 (Man)9 (Asn)1. H2O + G00010 <=> D-Glucose + G00011 (R05981, EC 3.2.1.207). Catalysed by mannosyl-oligosaccharide alpha-1,3-glucosidase: GCS2alpha.
4. (GlcNAc)2 (Man)9 (Asn)1 => (GlcNAc)2 (Man)8 (Asn)1. H2O + G00011 <=> D-Mannose + G10694 (R06722, EC 3.2.1.209). Catalysed by endoplasmic reticulum Man9GlcNAc2 1,2-alpha-mannosidase: alpha-Man-Ib (124213573).
5. (GlcNAc)2 (Man)8 (Asn)1 => (GlcNAc)2 (Man)5 (Asn)1. G10694 + 3 H2O <=> G00012 + 3 D-Mannose (R12479, EC 3.2.1.113). Catalysed by mannosyl-oligosaccharide alpha-1,2-mannosidase: alpha-Man-Ia (124224952).

## Reaction sequence 2 (genes listed for only part of it)
1. Dolichyl phosphate => N-Acetyl-D-glucosaminyldiphosphodolichol. UDP-N-acetyl-alpha-D-glucosamine + Dolichyl phosphate <=> UMP + N-Acetyl-D-glucosaminyldiphosphodolichol (R05969, EC 2.7.8.15). Catalysed by UDP-N-acetylglucosamine--dolichyl-phosphate N-acetylglucosaminephosphotransferase: Alg7 (124214500).
2. N-Acetyl-D-glucosaminyldiphosphodolichol => N,N'-Chitobiosyldiphosphodolichol. UDP-N-acetyl-D-glucosamine + N-Acetyl-D-glucosaminyldiphosphodolichol <=> UDP + N,N'-Chitobiosyldiphosphodolichol (R05970, EC 2.4.1.141). Catalysed by beta-1,4-N-acetylglucosaminyltransferase: Alg13 (124216807); beta-1,4-N-acetylglucosaminyltransferase: Alg14 (124218810).
3. N,N'-Chitobiosyldiphosphodolichol => (GlcNAc)2 (Man)1 (PP-Dol)1. GDP-D-mannose + N,N'-Chitobiosyldiphosphodolichol <=> GDP + G00003 (R05972, EC 2.4.1.142). Catalysed by beta-1,4-mannosyltransferase: 124213411.
4. (GlcNAc)2 (Man)1 (PP-Dol)1 => (GlcNAc)2 (Man)2 (PP-Dol)1. GDP-D-mannose + G00003 <=> GDP + G00004 (R05973, EC 2.4.1.132). Catalysed by alpha-1,3/alpha-1,6-mannosyltransferase: Alg2 (124217502).
5. (GlcNAc)2 (Man)2 (PP-Dol)1 => (GlcNAc)2 (Man)3 (PP-Dol)1. GDP-D-mannose + G00004 <=> GDP + G00005 (R06238, EC 2.4.1.257). Catalysed by alpha-1,3/alpha-1,6-mannosyltransferase: Alg2.
6. (GlcNAc)2 (Man)3 (PP-Dol)1 => (GlcNAc)2 (Man)4 (PP-Dol)1. G00005 + GDP-D-mannose <=> G10526 + GDP (R06127, EC 2.4.1.131). Catalysed by alpha-1,2-mannosyltransferase: Alg11 (124215955).
7. (GlcNAc)2 (Man)4 (PP-Dol)1 => (GlcNAc)2 (Man)5 (PP-Dol)1. G10526 + GDP-D-mannose <=> G00006 + GDP (R06128, EC 2.4.1.131). Catalysed by alpha-1,2-mannosyltransferase: Alg11.
8. (GlcNAc)2 (Man)5 (PP-Dol)1 => (GlcNAc)2 (Man)6 (PP-Dol)1. Dolichyl phosphate D-mannose + G00006 <=> Dolichyl phosphate + G10595 (R06258, EC 2.4.1.258). Catalysed by alpha-1,3-mannosyltransferase: Alg3 (124215729).
9. (GlcNAc)2 (Man)6 (PP-Dol)1 => (GlcNAc)2 (Man)7 (PP-Dol)1. Dolichyl phosphate D-mannose + G10595 <=> Dolichyl phosphate + G10596 (R06259, EC 2.4.1.259). Catalysed by alpha-1,2-mannosyltransferase: Alg9 (124210994).
10. (GlcNAc)2 (Man)7 (PP-Dol)1 => (GlcNAc)2 (Man)8 (PP-Dol)1. Reaction R06260. No gene is listed for this step.
11. (GlcNAc)2 (Man)8 (PP-Dol)1 => (GlcNAc)2 (Man)9 (PP-Dol)1. Dolichyl phosphate D-mannose + G10597 <=> Dolichyl phosphate + G00007 (R06261, EC 2.4.1.261). Catalysed by alpha-1,2-mannosyltransferase: Alg9.
12. From the substrate of step 1: Dolichyl phosphate => Dolichyl beta-D-glucosyl phosphate. UDP-glucose + Dolichyl phosphate <=> UDP + Dolichyl beta-D-glucosyl phosphate (R01005, EC 2.4.1.117). Catalysed by dolichyl-phosphate beta-glucosyltransferase: wol (124222438).
13. Dolichyl beta-D-glucosyl phosphate + (GlcNAc)2 (Man)9 (PP-Dol)1 => (Glc)1 (GlcNAc)2 (Man)9 (PP-Dol)1. Reaction R06262. No gene is listed for this step.
14. (Glc)1 (GlcNAc)2 (Man)9 (PP-Dol)1 => (Glc)2 (GlcNAc)2 (Man)9 (PP-Dol)1. Dolichyl D-glucosyl phosphate + G10598 <=> Dolichyl phosphate + G10599 (R06263, EC 2.4.1.265). Catalysed by alpha-1,3-glucosyltransferase: xit (124221916).
15. (Glc)2 (GlcNAc)2 (Man)9 (PP-Dol)1 => (Glc)3 (GlcNAc)2 (Man)9 (PP-Dol)1. Dolichyl D-glucosyl phosphate + G10599 <=> Dolichyl phosphate + G00008 (R06264, EC 2.4.1.256). Catalysed by alpha-1,2-glucosyltransferase: Alg10 (124218819).

## Reaction sequence 3 (genes listed for only part of it)
1. (GlcNAc)3 (Man)5 (Asn)1 => (GlcNAc)3 (Man)3 (Asn)1. G00013 + 2 H2O <=> G00014 + 2 alpha-D-Mannose (R05984, EC 3.2.1.114). Catalysed by alpha-mannosidase II: alpha-Man-IIa (124216049).
2. (GlcNAc)3 (Man)3 (Asn)1 => (GlcNAc)4 (Man)3 (Asn)1. UDP-N-acetyl-D-glucosamine + G00014 <=> UDP + G00015 (R05985, EC 2.4.1.143). Catalysed by alpha-1,6-mannosyl-glycoprotein beta-1,2-N-acetylglucosaminyltransferase: Mgat2 (124222505).
3. (GlcNAc)4 (Man)3 (Asn)1 => (GlcNAc)5 (Man)3 (Asn)1. UDP-N-acetyl-D-glucosamine + G00015 <=> UDP + G00019 (R05986, EC 2.4.1.144). Catalysed by beta-1,4-mannosyl-glycoprotein beta-1,4-N-acetylglucosaminyltransferase: Mgat3 (124214498).
4. From the product of step 2: (GlcNAc)4 (Man)3 (Asn)1 => (GlcNAc)5 (Man)3 (Asn)1. UDP-N-acetyl-D-glucosamine + G00015 <=> UDP + G00020 (R05987, EC 2.4.1.145). Catalysed by alpha-1,3-mannosylglycoprotein beta-1,4-N-acetylglucosaminyltransferase A/B: Mgat4a (124212444).
5. (GlcNAc)5 (Man)3 (Asn)1 => (GlcNAc)6 (Man)3 (Asn)1. Reaction R05991. No gene is listed for this step.
6. (GlcNAc)6 (Man)3 (Asn)1 => (GlcNAc)7 (Man)3 (Asn)1. Reaction R05992. No gene is listed for this step.
7. From the product of step 2: (GlcNAc)4 (Man)3 (Asn)1 => Core fucose. GDP-L-fucose + G00015 <=> GDP + Core fucose (R05988, EC 2.4.1.68). Catalysed by glycoprotein 6-alpha-L-fucosyltransferase: FucT6 (124220857).
8. Core fucose => (Gal)2 (GlcNAc)4 (LFuc)1 (Man)3 (Asn)1. Reaction R05989. No gene is listed for this step.
9. (Gal)2 (GlcNAc)4 (LFuc)1 (Man)3 (Asn)1 => DS 3. Reaction R05990. No gene is listed for this step.

## Further reactions
* (Glc)3 (GlcNAc)2 (Man)9 (PP-Dol)1 + Protein asparagine => Dolichyl diphosphate + (Glc)3 (GlcNAc)2 (Man)9 (Asn)1. Protein asparagine + G00008 <=> Dolichyl diphosphate + G00009 (R05976, EC 2.4.99.18). Catalysed by dolichyl-diphosphooligosaccharide---protein glycosyltransferase: Stt3B (124212754), Stt3A (124219710); dolichyl-diphosphooligosaccharide---protein glycosyltransferase subunit 1 (ribophorin I): 124216490; dolichyl-diphosphooligosaccharide---protein glycosyltransferase subunit 2 (ribophorin II): OstDelta (124220651); dolichyl-diphosphooligosaccharide---protein glycosyltransferase subunit DAD1/OST2: Dad1 (124210907); dolichyl-diphosphooligosaccharide---protein glycosyltransferase subunit DDOST/WBP1: Ost48 (124212910); dolichyl-diphosphooligosaccharide---protein glycosyltransferase subunit MAGT1/TUSC3: Ostgamma (124221319); oligosaccharyltransferase complex subunit OSTC: 124211627; transmembrane protein 258: kud (124213093); dolichyl-diphosphooligosaccharide--protein glycosyltransferase subunit KCP2: 124222787.
* Dolichol => Dolichyl phosphate. CTP + Dolichol <=> CDP + Dolichyl phosphate (R01018, EC 2.7.1.108). Catalysed by dolichol kinase: Dolk (124221128).
* GDP-mannose + Dolichyl phosphate => Dolichyl phosphate D-mannose. GDP-mannose + Dolichyl phosphate <=> GDP + Dolichyl phosphate D-mannose (R01009, EC 2.4.1.83). Catalysed by dolichol-phosphate mannosyltransferase: Dpm1 (124213527); dolichol-phosphate mannosyltransferase subunit 3: Dpm3 (124222492).
* (GlcNAc)2 (Man)5 (Asn)1 => (GlcNAc)3 (Man)5 (Asn)1. UDP-N-acetyl-D-glucosamine + G00012 <=> UDP + G00013 (R05983, EC 2.4.1.101). Catalysed by alpha-1,3-mannosyl-glycoprotein beta-1,2-N-acetylglucosaminyltransferase: Mgat1 (124218203).
* Dolichyl diphosphate => Dolichyl phosphate. Dolichyl diphosphate + H2O <=> Dolichyl phosphate + Orthophosphate (R01004, EC 3.6.1.43). Catalysed by dolichyldiphosphatase: 124212682.
* Polyprenol => Dolichol. Dolichol + NADP+ <=> Polyprenol + NADPH + H+ (R12299, EC 1.3.1.94). Catalysed by 3-oxo-5-alpha-steroid 4-dehydrogenase 3 / polyprenol reductase: 124221320.
* ditrans,polycis-Polyprenal => Dolichal. Dolichal + NADP+ <=> ditrans,polycis-Polyprenal + NADPH + H+ (R13444, EC 1.3.1.94). Catalysed by 3-oxo-5-alpha-steroid 4-dehydrogenase 3 / polyprenol reductase: 124221320.

## Interactions and regulation (reference wiring, genes placed by orthology)
* alpha-Man-Ib is linked to alpha-Man-Ia (relation type not given).
* alpha-Man-Ia is linked to Mgat1 (relation type not given).

The pathway described above: N-Glycan biosynthesis - Neodiprion pinetum (white pine sawfly)
KEGG pathway npt00510
Class: Metabolism > Glycan biosynthesis and metabolism

## Modules complete in this genome
* N-glycosylation by oligosaccharyltransferase (M00072)
* N-glycan precursor trimming (M00073)
